One subsystem of EMBL GEMs Legionella lansingensis DSM 19556 ATCC 49751, a genome-scale metabolic model of Legionella lansingensis DSM 19556 ATCC 49751: 16 reactions and 7 genes.
The model file names no subsystems; reactions are grouped by the subsystem or pathway that their identifiers have in BiGG, VMH, KEGG or MetaCyc, so a group may be only a fragment of its pathway.

reaction | equation | compartment | EC | gene rule | PMID
Lysine oxygenase | L-Lysine + O2 -> CO2 + H+ + H2O + 5-Aminopentanamide | cytosol | 1.13.12.2 | - | -
APENTAMAH | H2O + 5-Aminopentanamide -> 5-Aminopentanoate + Ammonia | cytosol | 3.5.1.30 | - | -
5-aminopentanoate:2-oxoglutarate aminotransferase | 2-Oxoglutarate + 5-Aminopentanoate <-> L-Glutamate + 5-Oxopentanoate | cytosol | 2.6.1.48 | - | -
2 aminoadipate transaminase | L-Glutamate + 2 Oxoadipate <-> 2-Oxoglutarate + L 2 Aminoadipate | cytosol | 2.6.1.39 | - | -
D Lysine2 oxoglutarate aminotransferase | 2-Oxoglutarate + D-Lysine <-> D-Glutamate + 6-Amino-2-oxohexanoate | cytosol | - | - | -
PPD2CSPp spontaneous cyclization reaction | 6-Amino-2-oxohexanoate <-> H2O + Delta1-Piperideine-2-carboxylate | cytosol | - | - | -
L PipecolateNADP 2 oxidoreductase | H+ + NADPH + Delta1-Piperideine-2-carboxylate -> NADP+ + L-Pipecolate | cytosol | 1.5.1.21 | - | -
L Pipecolateoxygen 1 6 oxidoreductase | O2 + L-Pipecolate -> H+ + Hydrogen peroxide + 2,3,4,5-Tetrahydropyridine-2-carboxylate | cytosol | 1.5.3.7 | - | -
AAPSAS | H+ + H2O + 2,3,4,5-Tetrahydropyridine-2-carboxylate <-> L 2 Aminoadipate 6 semialdehyde | cytosol | 1.2.1.31, 1.4.1.18 | - | -
L-aminoadipate-semialdehyde dehydrogenase (NADH) | H2O + NAD+ + L 2 Aminoadipate 6 semialdehyde -> 2 H+ + NADH + L 2 Aminoadipate | cytosol | 1.2.1.31 | WP_028374013.1 | -
Glutarate-semialdehyde:NAD+ oxidoreductase | H2O + NAD+ + 5-Oxopentanoate -> 2 H+ + NADH + Glutarate | cytosol | 1.2.1.20 | WP_028373707.1 or WP_028373750.1 | -
Glutaryl-CoA synthetase | ATP + CoA + Glutarate -> ADP + Phosphate + Glutaryl-CoA | cytosol | 6.2.1.6 | WP_028372632.1 | -
Glutaryl-CoA dehydrogenase (citosol) | FAD + H+ + Glutaryl-CoA -> Crotonoyl-CoA + CO2 + FADH2 | cytosol | 1.3.99.7 | WP_028372574.1 | -
Lysine racemase | L-Lysine <-> D-Lysine | cytosol | 5.1.1.9 | - | -
2 Oxoadipatelipoamde 2 oxidoreductase decarboxylating and acceptor succinylating | H+ + 2 Oxoadipate + Lipoamide -> CO2 + S-Glutaryldihydrolipoamide | cytosol | 1.2.4.2 | WP_028372634.1 | -
Glutaryl CoAdihydrolipoamide S succinyltransferase | CoA + S-Glutaryldihydrolipoamide -> Dihydrolipoamide + Glutaryl-CoA | cytosol | 2.3.1.61 | WP_028372635.1 | -

Genes: WP_028374013.1, WP_028372632.1, WP_028372635.1, WP_028372574.1, WP_028372634.1, WP_028373707.1, WP_028373750.1

Subsystem: Lysine metabolism